Protein modification > methylation > type-I arginine N-methyltransferase (PRMT10)
Micromonas commoda, MapMan bin assignment (PLAZA 5.0)

Identifier: 18.10.2
Parent bin: Protein modification > methylation

Genes assigned to this bin (1):
- MCO01G705
